# Protein biosynthesis > organelle machinery > plastidial ribosome biogenesis > small ribosomal subunit proteome > component uS14c

Organism: Lotus japonicus
Source: MapMan bin assignment (MapMan store resource 543)

Genes assigned to this bin (1):
- rps14

Identifier: 17.6.2.3.14
Parent bin: Protein biosynthesis > organelle machinery > plastidial ribosome biogenesis > small ribosomal subunit proteome
